CTP biosynthesis via de novo pathway in Marinithermofilum abyssi

Class: Pyrimidine metabolism. Proteins placed by automatic annotation (unreviewed entries).

Sub-pathway: UDP from UMP (UMPK route)
Step 1 of 1: UMP kinase (EC 2.7.4.22). Genes: pyrH (GCM10011571_29300, A0A8J2VIQ7)
  UMP + ATP = UDP + ADP [RHEA:24400]

Sub-pathway: CTP from UDP
Step 2 of 2: CTP synthase (glutamine hydrolyzing) (EC 6.3.4.2). Genes: pyrG (GCM10011571_03240, A0A8J2VF59)
  UTP + L-glutamine + ATP + H2O = CTP + L-glutamate + ADP + phosphate + 2 H(+) [RHEA:26426]
  UTP + NH4(+) + ATP = CTP + ADP + phosphate + 2 H(+) [RHEA:16597]
  L-glutamine + H2O = L-glutamate + NH4(+) [RHEA:15889]
